L-lysine biosynthesis via DAP pathway in Pseudoxanthomonas suwonensis 11-1

Class: Amino-acid biosynthesis. Proteins placed by automatic annotation (unreviewed entries).

Sub-pathway: (S)-tetrahydrodipicolinate from L-aspartate
Step 1 of 4: aspartate kinase (EC 2.7.2.4); homoserine dehydrogenase (EC 1.1.1.3). Genes: Psesu_1249 (E6WSE8)
  L-aspartate + ATP = 4-phospho-L-aspartate + ADP [RHEA:23776]
  L-homoserine + NADP(+) = L-aspartate 4-semialdehyde + NADPH + H(+) [RHEA:15761]
  L-homoserine + NAD(+) = L-aspartate 4-semialdehyde + NADH + H(+) [RHEA:15757]
Step 2 of 4: aspartate-semialdehyde dehydrogenase (EC 1.2.1.11). Genes: asd (Psesu_1947, E6WU64)
  L-aspartate 4-semialdehyde + phosphate + NADP(+) = 4-phospho-L-aspartate + NADPH + H(+) [RHEA:24284]
Step 3 of 4: 4-hydroxy-tetrahydrodipicolinate synthase (EC 4.3.3.7). Genes: dapA (Psesu_1033, E6WRT4), dapA (Psesu_2093, E6WUE5)
  L-aspartate 4-semialdehyde + pyruvate = (2S,4S)-4-hydroxy-2,3,4,5-tetrahydrodipicolinate + H2O + H(+) [RHEA:34171]
Step 4 of 4: 4-hydroxy-tetrahydrodipicolinate reductase (EC 1.17.1.8). Genes: dapB (Psesu_1767, E6WTW0)
  (S)-2,3,4,5-tetrahydrodipicolinate + NADP(+) + H2O = (2S,4S)-4-hydroxy-2,3,4,5-tetrahydrodipicolinate + NADPH + H(+) [RHEA:35331]
  (S)-2,3,4,5-tetrahydrodipicolinate + NAD(+) + H2O = (2S,4S)-4-hydroxy-2,3,4,5-tetrahydrodipicolinate + NADH + H(+) [RHEA:35323]

Sub-pathway: LL-2,6-diaminopimelate from (S)-tetrahydrodipicolinate (succinylase route)
Step 1 of 3: 2,3,4,5-tetrahydropyridine-2,6-dicarboxylate N-succinyltransferase (EC 2.3.1.117). Genes: dapD (Psesu_0911, E6WRN1)
  (S)-2,3,4,5-tetrahydrodipicolinate + succinyl-CoA + H2O = (S)-2-succinylamino-6-oxoheptanedioate + CoA [RHEA:17325]
Step 3 of 3: succinyl-diaminopimelate desuccinylase (EC 3.5.1.18). Genes: dapE (Psesu_0914, E6WRN4)
  N-succinyl-(2S,6S)-2,6-diaminopimelate + H2O = (2S,6S)-2,6-diaminopimelate + succinate [RHEA:22608]

Sub-pathway: DL-2,6-diaminopimelate from LL-2,6-diaminopimelate
Step 1 of 1: diaminopimelate epimerase (EC 5.1.1.7). Genes: dapF (Psesu_0251, E6WPE0)
  (2S,6S)-2,6-diaminopimelate = meso-2,6-diaminopimelate [RHEA:15393]

Not placed at a step:
Other members. Genes: Psesu_0811 (E6WQZ2)
